Tyrosine, Tryptophan, and Phenylalanine Metabolism in Halanaerobium kushneri ATCC 700103
Subsystem of EMBL GEMs Halanaerobium kushneri ATCC 700103, a genome-scale metabolic model of Halanaerobium kushneri ATCC 700103. It holds 20 reactions and 26 genes.
The model file names no subsystems; reactions are grouped by the subsystem or pathway that their identifiers have in BiGG, VMH, KEGG or MetaCyc, so a group may be only a fragment of its pathway.

- D-Erythrose 4-phosphate + H2O + Phosphoenolpyruvate => 2-Dehydro-3-deoxy-D-arabino-heptonate 7-phosphate + Phosphate in the cytosol. 3-deoxy-D-arabino-heptulosonate 7-phosphate synthetase (EC 2.5.1.54), encoded by WP_076544153.1 or WP_076544157.1.
- 2-Dehydro-3-deoxy-D-arabino-heptonate 7-phosphate => 3-Dehydroquinate + Phosphate in the cytosol. 3-dehydroquinate synthase (EC 4.2.3.4), encoded by WP_076543607.1.
- 3-Dehydroquinate => 3-Dehydroshikimate + H2O in the cytosol. 3-dehydroquinate dehydratase, irreversible (EC 4.2.1.10), encoded by WP_076543606.1.
- 3-Dehydroshikimate + H+ + Nicotinamide adenine dinucleotide phosphate - reduced <=> Nicotinamide adenine dinucleotide phosphate + Shikimate in the cytosol. Shikimate dehydrogenase (EC 1.1.1.282), encoded by WP_076543648.1.
- ATP + Shikimate => ADP + H+ + Shikimate 5-phosphate in the cytosol. Shikimate kinase (EC 2.7.1.71), encoded by WP_076543607.1.
- Phosphoenolpyruvate + Shikimate 5-phosphate <=> 5-O-(1-Carboxyvinyl)-3-phosphoshikimate + Phosphate in the cytosol. 3-phosphoshikimate 1-carboxyvinyltransferase (EC 2.5.1.19), encoded by WP_076544155.1.
- 5-O-(1-Carboxyvinyl)-3-phosphoshikimate => Chorismate + Phosphate in the cytosol. Chorismate synthase (EC 4.2.3.5), encoded by WP_076544158.1 or WP_076545429.1.
- Chorismate + L-Glutamine => Anthranilate + L-Glutamate + H+ + Pyruvate in the cytosol. Anthranilate synthase (EC 4.1.3.27), encoded by WP_076545491.1 or WP_076545890.1 or (WP_076545889.1 and WP_076545890.1).
- Anthranilate + 5-Phospho-alpha-D-ribose 1-diphosphate => Diphosphate + N-(5-Phospho-D-ribosyl)anthranilate in the cytosol. Anthranilate phosphoribosyltransferase (EC 2.4.2.18), encoded by WP_076545890.1 or WP_076545891.1.
- N-(5-Phospho-D-ribosyl)anthranilate => 1-(2-Carboxyphenylamino)-1-deoxy-D-ribulose 5-phosphate in the cytosol. Phosphoribosylanthranilate isomerase (irreversible) (EC 5.3.1.24), encoded by WP_076545893.1.
- 1-(2-Carboxyphenylamino)-1-deoxy-D-ribulose 5-phosphate + H+ => C'-(3-Indolyl)-glycerol 3-phosphate + CO2 + H2O in the cytosol. Indole-3-glycerol-phosphate synthase (EC 4.1.1.48), encoded by WP_076545892.1.
- C'-(3-Indolyl)-glycerol 3-phosphate + L-Serine => Glyceraldehyde 3-phosphate + H2O + L-Tryptophan in the cytosol. Tryptophan synthase (indoleglycerol phosphate) (EC 4.2.1.20), encoded by WP_076545894.1 and WP_076545895.1.
- H2O + L-Tryptophan <=> Indole + Ammonium + Pyruvate in the cytosol. Tryptophanase (L-tryptophan) (EC 4.1.99.1), encoded by WP_076545723.1.
- Indole + L-Serine => H2O + L-Tryptophan in the cytosol. Tryptophan synthase (indole) (EC 4.2.1.20), encoded by WP_076543456.1 or WP_076545894.1.
- C'-(3-Indolyl)-glycerol 3-phosphate => Glyceraldehyde 3-phosphate + Indole in the cytosol. Tryptophan synthase (indoleglycerol phosphate) (EC 4.2.1.20), encoded by WP_076545895.1.
- 2-Oxoglutarate + L-Phenylalanine <=> L-Glutamate + Phenylpyruvate in the cytosol. Phenylalanine transaminase (EC 2.6.1.9), encoded by WP_076543598.1 or WP_076544156.1 or WP_076544647.1 or WP_076544914.1 or WP_076545403.1.
- 2-Oxoglutarate + L-Tyrosine <=> 3-(4-Hydroxyphenyl)pyruvate + L-Glutamate in the cytosol. Tyrosine transaminase (EC 2.6.1.1, 2.6.1.5, 2.6.1.57), encoded by WP_076543598.1 or WP_076544156.1 or WP_076544647.1 or WP_076544914.1 or WP_076545403.1.
- Chorismate => Prephenate in the cytosol. Chorismate mutase (EC 5.4.99.5), encoded by WP_076544152.1 or WP_084566231.1.
- Nicotinamide adenine dinucleotide + Prephenate => 3-(4-Hydroxyphenyl)pyruvate + CO2 + Nicotinamide adenine dinucleotide - reduced in the cytosol. Prephenate dehydrogenase (EC 1.3.1.12), encoded by WP_076544154.1 or WP_076544155.1.
- H+ + Prephenate => CO2 + H2O + Phenylpyruvate in the cytosol. Prephenate dehydratase (EC 4.2.1.91), encoded by WP_076544152.1.

Genes: WP_076545890.1, WP_076545891.1, WP_076545491.1, WP_076545889.1, WP_076544152.1, WP_084566231.1, WP_076544158.1, WP_076545429.1, WP_076544153.1, WP_076544157.1, WP_076543607.1, WP_076543606.1, WP_076545892.1, WP_076543598.1, WP_076544156.1, WP_076544647.1, WP_076544914.1, WP_076545403.1, WP_076544154.1, WP_076544155.1, WP_076545893.1, WP_076543648.1, WP_076545723.1, WP_076545894.1, WP_076545895.1, WP_076543456.1